Regulon: Manes.09G109300 targets
Species: Manihot esculenta
Database: PlantRegMap
Method: promoter scan with the factor's binding motif, no further support

Genes with the motif in their promoter (256):
Manes.01G003400, Manes.01G009800, Manes.01G016400, Manes.01G016500, Manes.01G026200, Manes.01G029700, Manes.01G032100, Manes.01G035400, Manes.01G041100, Manes.01G049700, Manes.01G059300, Manes.01G099500, Manes.01G106300, Manes.01G108400, Manes.01G127000, Manes.01G148300, Manes.01G178500, Manes.01G180500, Manes.01G203000, Manes.01G215600, Manes.01G222000, Manes.01G223300, Manes.01G238000, Manes.01G246500, Manes.01G264600,
Manes.02G009200, Manes.02G038400, Manes.02G050400, Manes.02G066100, Manes.02G067100, Manes.02G067900, Manes.02G070300, Manes.02G090000, Manes.02G105000, Manes.02G107600, Manes.02G118700, Manes.02G128400, Manes.02G131400, Manes.02G152200, Manes.02G154600, Manes.02G171700, Manes.02G182200, Manes.02G206300, Manes.02G217500, Manes.02G217700, Manes.03G007100, Manes.03G015500, Manes.03G022300, Manes.03G050100, Manes.03G053900,
Manes.03G086600, Manes.03G088700, Manes.03G098000, Manes.03G099800, Manes.03G151100, Manes.03G168900, Manes.03G171100, Manes.03G192100, Manes.03G202000, Manes.03G203600, Manes.04G036700, Manes.04G036900, Manes.04G044500, Manes.04G057900, Manes.04G078900, Manes.04G112100, Manes.04G121400, Manes.04G124100, Manes.04G130500, Manes.04G157800, Manes.05G029100, Manes.05G035800, Manes.05G042700, Manes.05G073800, Manes.05G080700,
Manes.05G082800, Manes.05G091000, Manes.05G115600, Manes.05G118000, Manes.05G119700, Manes.05G132700, Manes.05G134400, Manes.05G164000, Manes.05G166900, Manes.05G182500, Manes.05G184500, Manes.05G203600, Manes.06G010200, Manes.06G023400, Manes.06G027100, Manes.06G048300, Manes.06G088800, Manes.06G089400, Manes.06G095500, Manes.06G096500, Manes.06G126500, Manes.06G126600, Manes.06G137600, Manes.06G151500, Manes.06G154000,
Manes.06G154400, Manes.06G167300, Manes.07G028400, Manes.07G051100, Manes.07G052900, Manes.07G057500, Manes.07G061300, Manes.07G070200, Manes.07G091100, Manes.07G121900, Manes.07G123800, Manes.07G128000, Manes.07G131400, Manes.07G135800, Manes.07G139600, Manes.08G060000, Manes.08G069600, Manes.08G091700, Manes.08G132000, Manes.08G137600, Manes.08G151900, Manes.08G157100, Manes.09G044600, Manes.09G070000, Manes.09G094800,
Manes.09G100600, Manes.09G104200, Manes.09G125400, Manes.09G136200, Manes.09G154000, Manes.09G154100, Manes.09G168800, Manes.09G169500, Manes.09G178900, Manes.09G179600, Manes.10G004300, Manes.10G005200, Manes.10G010500, Manes.10G018800, Manes.10G022200, Manes.10G086000, Manes.10G097200, Manes.10G098300, Manes.10G106400, Manes.10G120800, Manes.10G120900, Manes.10G121000, Manes.10G121400, Manes.10G124800, Manes.10G124900,
Manes.10G130400, Manes.10G147800, Manes.11G009100, Manes.11G054500, Manes.11G060800, Manes.11G067200, Manes.11G072800, Manes.11G098900, Manes.11G128200, Manes.11G148900, Manes.11G149200, Manes.12G017600, Manes.12G018100, Manes.12G060900, Manes.12G071700, Manes.12G072700, Manes.12G087200, Manes.12G090700, Manes.12G134700, Manes.12G136200, Manes.12G138100, Manes.12G138600, Manes.12G145000, Manes.12G146100, Manes.13G003400,
Manes.13G013000, Manes.13G019400, Manes.13G035900, Manes.13G036800, Manes.13G092800, Manes.13G098700, Manes.13G098800, Manes.13G110500, Manes.13G123400, Manes.13G126400, Manes.13G127500, Manes.13G136300, Manes.14G012400, Manes.14G016000, Manes.14G033200, Manes.14G047300, Manes.14G049900, Manes.14G077400, Manes.14G081000, Manes.14G082300, Manes.14G092300, Manes.14G097700, Manes.14G097800, Manes.14G113300, Manes.14G114000,
Manes.14G170200, Manes.14G174200, Manes.15G006300, Manes.15G020300, Manes.15G027200, Manes.15G031100, Manes.15G071600, Manes.15G081100, Manes.15G099800, Manes.15G139300, Manes.15G139800, Manes.15G151500, Manes.15G158200, Manes.15G163700, Manes.15G187000, Manes.16G025700, Manes.16G039600, Manes.16G054000, Manes.16G054400, Manes.16G094300, Manes.16G096600, Manes.16G097500, Manes.16G103500, Manes.16G106800, Manes.16G123600,
Manes.17G005700, Manes.17G033500, Manes.17G034400, Manes.17G046200, Manes.17G059200, Manes.17G067600, Manes.17G070100, Manes.17G109500, Manes.17G118200, Manes.17G122900, Manes.18G011600, Manes.18G027100, Manes.18G029600, Manes.18G036200, Manes.18G045600, Manes.18G081700, Manes.18G093900, Manes.18G099700, Manes.18G101200, Manes.18G140200, Manes.S027300, Manes.S037400, Manes.S050900, Manes.S056600, Manes.S063900,
Manes.S070800, Manes.S087000, Manes.S089100, Manes.S092600, Manes.S092700, Manes.S097800
